MapMan bin: Chromatin organisation > post-translational histone modification > histone lysine methylation > histone methylation reader activities > histone H3K9 methylation reader (AGDP1)
Species: Malus domestica
Database: MapMan bin assignment (PLAZA 5.0)
Identifier: 12.3.3.9.1
Parent bin: Chromatin organisation > post-translational histone modification > histone lysine methylation > histone methylation reader activities

Genes assigned to this bin (5):
MD16G1148900, MD04G1191600, MD01G1232500, MD07G1304600, MD07G1304800
